Organism: Chlorobium limicola, genome GCF_000020465.1 (Chlorobiota); 14 of 16 orthologous groups of one pathway present.

- GltA, Citrate synthase (COG0372; EC 2.3.3.16): CLIM_RS06160 (WP_012466175.1, 610 aa), CLIM_RS10270 (WP_012466940.1, 447 aa)
  oxaloacetate + acetyl-CoA + H2O = citrate + CoA + H(+)
- AcnA, Aconitase A (COG1048; EC 4.2.1.3): CLIM_RS12215 (WP_012467322.1, 911 aa)
  citrate = D-threo-isocitrate
- AcnB, Aconitase B (COG1049; EC 4.2.1.3): CLIM_RS02625 (WP_012465488.1, 856 aa)
  citrate = D-threo-isocitrate
- IcdM, Isocitrate dehydrogenase (COG2838; EC 1.1.1.42): CLIM_RS02825 (WP_012465526.1, 741 aa)
  D-threo-isocitrate + NADP(+) = 2-oxoglutarate + CO2 + NADPH
- LeuB, Isocitrate dehydrogenase (COG0473; EC 1.1.1.42): CLIM_RS03705 (WP_041465866.1, 352 aa)
  D-threo-isocitrate + NADP(+) = 2-oxoglutarate + CO2 + NADPH
- SucA, 2-oxoglutarate dehydrogenase complex, dehydrogenase (E1) component (COG0567; EC 1.2.4.2): CLIM_RS06875 (WP_012466314.1, 943 aa)
  N(6)-[(R)-lipoyl]-L-lysyl-[protein] + 2-oxoglutarate + H(+) = N(6)-[(R)-S(8)-succinyldihydrolipoyl]-L-lysyl-[protein] + CO2
- SucD, Succinyl-CoA synthetase, alpha subunit (COG0074; EC 6.2.1.5): CLIM_RS01730 (WP_012465307.1, 299 aa), CLIM_RS06160 (WP_012466175.1, 610 aa)
  succinate + ATP + CoA = succinyl-CoA + ADP + phosphate
- SucC, Succinyl-CoA synthetase, beta subunit (COG0045; EC 6.2.1.5): CLIM_RS06165 (WP_012466176.1, 398 aa), CLIM_RS09765 (WP_012466844.1, 392 aa)
  succinate + ATP + CoA = succinyl-CoA + ADP + phosphate
- SdhA, Succinate dehydrogenase, flavoprotein subunit (COG1053; EC 1.3.5.1): CLIM_RS11770 (WP_012467232.1, 567 aa), CLIM_RS12245 (WP_012467328.1, 646 aa)
  a quinone + succinate = fumarate + a quinol
- SdhB/FrdB, Succinate dehydrogenase, Fe-S protein subunit (COG0479; EC 1.3.5.1): CLIM_RS11765 (WP_012467231.1, 344 aa), CLIM_RS12240 (WP_012467327.1, 257 aa)
  a quinone + succinate = fumarate + a quinol
- TtdA, Fumarate hydratase class I, N-terminal domain (COG1951; EC 4.2.1.2): CLIM_RS04035 (WP_012465763.1, 506 aa)
  (S)-malate = fumarate + H2O
- FumA, Fumarate hydratase class I, C-terminal domain (COG1838; EC 4.2.1.2): CLIM_RS04035 (WP_012465763.1, 506 aa)
  (S)-malate = fumarate + H2O
- FumC, Fumarase hydratase, class II (COG0114; EC 4.2.1.2): CLIM_RS03990 (WP_012465754.1, 476 aa)
  (S)-malate = fumarate + H2O
- Mdh, Malate dehydrogenase (COG0039; EC 1.1.1.37): CLIM_RS08630 (WP_012466628.1, 310 aa)
  (S)-malate + NAD(+) = oxaloacetate + NADH + H(+)
Not found in this genome: Icd (COG0538), AllD (COG2055)

Pathway or system: TCA cycle.
